Organism: Panicum hallii
Source: MapMan bin assignment (PLAZA 5.0)

Genes assigned to this bin (4):
Pahal.3G218200, Pahal.1G139100, Pahal.5G144300, Pahal.5G529000

MapMan bin: RNA processing > RNA surveillance > mRNA deadenylation-dependent decay > mRNA decay factor (PAT1)
Identifier: 16.4.2.5
Parent bin: RNA processing > RNA surveillance > mRNA deadenylation-dependent decay
